Vesicle trafficking > exocytic trafficking > secretory vesicle trafficking
Trifolium pratense, MapMan bin assignment (PLAZA 5.0)

Identifier: 22.5.3
Parent bin: Vesicle trafficking > exocytic trafficking
Child terms with annotated genes: Vesicle trafficking > exocytic trafficking > secretory vesicle trafficking > membrane trafficking factor (GFS9) (3); Vesicle trafficking > exocytic trafficking > secretory vesicle trafficking > ECHIDNA-YIP trafficking complex (3)

Vesicle trafficking > exocytic trafficking > secretory vesicle trafficking > membrane trafficking factor (GFS9) (3):
- TPR.G31045
- TPR.G31863
- TPR.G33040

Vesicle trafficking > exocytic trafficking > secretory vesicle trafficking > ECHIDNA-YIP trafficking complex (3):
- TPR.G33220
- TPR.G2625
- TPR.G5416
